A KEGG organism pathway
Organism: Micromonospora cathayae (Prokaryotes > Bacteria > Actinomycetota > Micromonospora)
Derived from the reference map by orthology, which does not show that the pathway is active here.
Only part of this genome's gene assignments is listed here.

[Reactions]
  Glycerol => sn-Glycerol 3-phosphate. ATP + Glycerol <=> ADP + sn-Glycerol 3-phosphate (R00847, EC 2.7.1.30). Catalysed by glycerol kinase: glpK (PVK37_01300).
  D-Glyceraldehyde <=> D-Glycerate. D-Glyceraldehyde + NAD+ + H2O <=> D-Glycerate + NADH + H+ (R01752, EC 1.2.1.3). Catalysed by aldehyde dehydrogenase (NAD+): PVK37_10540.
  D-Glycerate => 2-Phospho-D-glycerate. D-Glycerate + ATP <=> 2-Phospho-D-glycerate + ADP (R08572, EC 2.7.1.165). Catalysed by glycerate 2-kinase: PVK37_29060.

Name of this pathway: Glycerolipid metabolism - Micromonospora cathayae
KEGG pathway mcay00561
Class: Metabolism > Lipid metabolism
